# Clade-specific metabolism > Brassicaceae

Organism: Zoysia japonica ssp. nagirizaki
Source: MapMan bin assignment (PLAZA 5.0)

Clade-specific metabolism > Brassicaceae > glucosinolate biosynthesis (11):
- Zjn_sc00045.1.g02700.1.am.mk
- Zjn_sc00039.1.g02770.1.am.mk
- Zjn_sc00069.1.g03080.1.sm.mk
- Zjn_sc00013.1.g10030.1.sm.mk
- Zjn_sc00003.1.g13610.1.sm.mk
- Zjn_sc00250.1.g00030.1.am.mk
- Zjn_sc00002.1.g15740.1.am.mk
- Zjn_sc00013.1.g00540.1.am.mk
- Zjn_sc00013.1.g10020.1.sm.mk
- Zjn_sc00016.1.g03490.1.am.mkhc
- Zjn_sc00152.1.g01010.1.sm.mkhc

Clade-specific metabolism > Brassicaceae > glucosinolate degradation (2):
Zjn_sc00007.1.g11450.1.sm.mkhc, Zjn_sc00056.1.g02810.1.sm.mk

Identifier: 30.1
Parent bin: Clade-specific metabolism
Child terms with annotated genes: Clade-specific metabolism > Brassicaceae > glucosinolate biosynthesis (11); Clade-specific metabolism > Brassicaceae > glucosinolate degradation (2)
